A KEGG organism pathway
Organism: Streptomyces xanthii (Prokaryotes > Bacteria > Actinomycetota > Streptomyces)
Genes are placed on KEGG's reference pathway by orthology. The organism may not use every step.

[Reactions]
3-Oxo-OPC8-CoA => OPC6-CoA. OPC6-CoA + Acetyl-CoA <=> CoA + 3-Oxo-OPC8-CoA (R07891, EC 2.3.1.16). Catalysed by acetyl-CoA acyltransferase: IAG42_25075, IAG42_30465, IAG42_08060.
3-Oxo-OPC6-CoA => OPC4-CoA. OPC4-CoA + Acetyl-CoA <=> CoA + 3-Oxo-OPC6-CoA (R07895, EC 2.3.1.16). Catalysed by acetyl-CoA acyltransferase: IAG42_25075, IAG42_30465, IAG42_08060.
3-Oxo-OPC4-CoA => (+)-7-Isojasmonic acid CoA. (+)-7-Isojasmonic acid CoA + Acetyl-CoA <=> CoA + 3-Oxo-OPC4-CoA (R07899, EC 2.3.1.16). Catalysed by acetyl-CoA acyltransferase: IAG42_25075, IAG42_30465, IAG42_08060.

This pathway is alpha-Linolenic acid metabolism - Streptomyces xanthii.
KEGG pathway sxn00592
Class: Metabolism > Lipid metabolism
